Tricarboxylic acid cycle in Neptunomonas marina

Class: Carbohydrate metabolism. Proteins placed by automatic annotation (unreviewed entries).

Sub-pathway: succinate from succinyl-CoA (ligase route)
Step 1 of 1: succinate--CoA ligase (ADP-forming) (EC 6.2.1.5); succinate--CoA ligase (GDP-forming) (EC 6.2.1.4). Genes: sucD (EOE65_02710, A0A437QDG3), sucC (EOE65_02705, A0A437QDJ7)
  succinate + ATP + CoA = succinyl-CoA + ADP + phosphate [RHEA:17661]
  GTP + succinate + CoA = succinyl-CoA + GDP + phosphate [RHEA:22120]

Sub-pathway: fumarate from succinate (eukaryal route)
Step 1 of 1: succinate dehydrogenase (EC 1.3.5.1). Genes: EOE65_02680 (A0A437QDG2)
  a quinone + succinate = fumarate + a quinol [RHEA:40523]

Sub-pathway: (S)-malate from fumarate
Step 1 of 1: fumarate hydratase (EC 4.2.1.2). Genes: fumC (EOE65_09395, A0A437Q7L4)
  (S)-malate = fumarate + H2O [RHEA:12460]

Sub-pathway: oxaloacetate from (S)-malate (quinone route)
Step 1 of 1: malate dehydrogenase (quinone) (EC 1.1.5.4). Genes: mqo (EOE65_01000, A0A437QCM8)
  (S)-malate + a quinone = a quinol + oxaloacetate [RHEA:46012]

Sub-pathway: isocitrate from oxaloacetate
Step 1 of 2: citrate synthase (unknown stereospecificity) (EC 2.3.3.16); citrate (Si)-synthase (EC 2.3.3.1). Genes: gltA (EOE65_02665, A0A437QDV4)
  oxaloacetate + acetyl-CoA + H2O = citrate + CoA + H(+) [RHEA:16845]
Step 1 of 2: citrate synthase (unknown stereospecificity) (EC 2.3.3.16); citrate (Si)-synthase (EC 2.3.3.1); 2-methylcitrate synthase (EC 2.3.3.5). Genes: EOE65_01475 (A0A437QD52)
  oxaloacetate + acetyl-CoA + H2O = citrate + CoA + H(+) [RHEA:16845]
  propanoyl-CoA + oxaloacetate + H2O = (2S,3S)-2-methylcitrate + CoA + H(+) [RHEA:23780]
Step 2 of 2: aconitate hydratase (EC 4.2.1.3); 2-methylisocitrate dehydratase (EC 4.2.1.99). Genes: acnB (EOE65_08570, A0A437Q9N8)
  citrate = D-threo-isocitrate [RHEA:10336]
  (2S,3R)-3-hydroxybutane-1,2,3-tricarboxylate = 2-methyl-cis-aconitate + H2O [RHEA:17941]

Not placed at a step:
Other members. Genes: sdhD (EOE65_02675, A0A437QDQ4)
